Organism: Desulfofustis glycolicus DSM 9705. Proteins placed by automatic annotation (unreviewed entries).

Sub-pathway: 5-amino-1-(5-phospho-D-ribosyl)imidazole from N(2)-formyl-N(1)-(5-phospho-D-ribosyl)glycinamide
Step 1 of 2: phosphoribosylformylglycinamidine synthase (EC 6.3.5.3). Genes: purL (SAMN02745124_01772, A0A1M5VKU3)
  N(2)-formyl-N(1)-(5-phospho-beta-D-ribosyl)glycinamide + L-glutamine + ATP + H2O = 2-formamido-N(1)-(5-O-phospho-beta-D-ribosyl)acetamidine + L-glutamate + ADP + phosphate + H(+) [RHEA:17129]
Step 2 of 2: phosphoribosylformylglycinamidine cyclo-ligase (EC 6.3.3.1). Genes: purM (SAMN02745124_01012, A0A1M5U5B1)
  2-formamido-N(1)-(5-O-phospho-beta-D-ribosyl)acetamidine + ATP = 5-amino-1-(5-phospho-beta-D-ribosyl)imidazole + ADP + phosphate + H(+) [RHEA:23032]

Sub-pathway: 5-amino-1-(5-phospho-D-ribosyl)imidazole-4-carboxylate from 5-amino-1-(5-phospho-D-ribosyl)imidazole (N5-CAIR route)
Step 2 of 2: 5-(carboxyamino)imidazole ribonucleotide mutase (EC 5.4.99.18). Genes: purE (SAMN02745124_02076, A0A1M5W5C1)
  5-carboxyamino-1-(5-phospho-D-ribosyl)imidazole + H(+) = 5-amino-1-(5-phospho-D-ribosyl)imidazole-4-carboxylate [RHEA:13193]

Sub-pathway: 5-amino-1-(5-phospho-D-ribosyl)imidazole-4-carboxamide from 5-amino-1-(5-phospho-D-ribosyl)imidazole-4-carboxylate
Step 1 of 2: phosphoribosylaminoimidazolesuccinocarboxamide synthase (EC 6.3.2.6). Genes: purC (SAMN02745124_03737, A0A1M5Y8M6)
  5-amino-1-(5-phospho-D-ribosyl)imidazole-4-carboxylate + L-aspartate + ATP = (2S)-2-[5-amino-1-(5-phospho-beta-D-ribosyl)imidazole-4-carboxamido]succinate + ADP + phosphate + 2 H(+) [RHEA:22628]
Step 2 of 2: adenylosuccinate lyase (EC 4.3.2.2). Genes: SAMN02745124_01088 (A0A1M5U9D5)
  N(6)-(1,2-dicarboxyethyl)-AMP = fumarate + AMP [RHEA:16853]
  (2S)-2-[5-amino-1-(5-phospho-beta-D-ribosyl)imidazole-4-carboxamido]succinate = 5-amino-1-(5-phospho-beta-D-ribosyl)imidazole-4-carboxamide + fumarate [RHEA:23920]

Sub-pathway: N(1)-(5-phospho-D-ribosyl)glycinamide from 5-phospho-alpha-D-ribose 1-diphosphate
Step 1 of 2: amidophosphoribosyltransferase (EC 2.4.2.14). Genes: SAMN02745124_03970 (A0A1M5YF52), purF (SAMN02745124_03913, A0A1M5YF60)
  5-phospho-beta-D-ribosylamine + L-glutamate + diphosphate = 5-phospho-alpha-D-ribose 1-diphosphate + L-glutamine + H2O [RHEA:14905]
Step 2 of 2: phosphoribosylamine--glycine ligase (EC 6.3.4.13); 5-(carboxyamino)imidazole ribonucleotide mutase (EC 5.4.99.18). Genes: purE (SAMN02745124_00988, A0A1M5U3P5)
  5-phospho-beta-D-ribosylamine + glycine + ATP = N(1)-(5-phospho-beta-D-ribosyl)glycinamide + ADP + phosphate + H(+) [RHEA:17453]
  5-carboxyamino-1-(5-phospho-D-ribosyl)imidazole + H(+) = 5-amino-1-(5-phospho-D-ribosyl)imidazole-4-carboxylate [RHEA:13193]

Pathway: IMP biosynthesis via de novo pathway (purine metabolism) in Desulfofustis glycolicus DSM 9705.
